Organism: Athene cunicularia. Proteins placed by automatic annotation (unreviewed entries).

Sub-pathway: protoheme from protoporphyrin-IX
Step 1 of 1: protoporphyrin ferrochelatase (EC 4.98.1.1). Genes: FECH (A0A663NC73)
  heme b + 2 H(+) = protoporphyrin IX + Fe(2+) [RHEA:22584]

Pathway: protoheme biosynthesis (porphyrin-containing compound metabolism) in Athene cunicularia.
